Organism: Lichenibacterium ramalinae. Proteins placed by automatic annotation (unreviewed entries).

Sub-pathway: AMP from ADP
Step 1 of 1: adenylate kinase (EC 2.7.4.3). Genes: adk (D3272_19285, A0A4Q2R9M6)
  AMP + ATP = 2 ADP [RHEA:12973]

Sub-pathway: AMP from adenine
Step 1 of 1: adenine phosphoribosyltransferase (EC 2.4.2.7). Genes: apt (D3272_24035, A0A4Q2R8N9)
  AMP + diphosphate = 5-phospho-alpha-D-ribose 1-diphosphate + adenine [RHEA:16609]

Pathway: AMP biosynthesis via salvage pathway (purine metabolism) in Lichenibacterium ramalinae.
